# Photosynthesis > CAM/C4 photosynthesis > phosphoenolpyruvate (PEP) carboxylase activity > PEP carboxylase (PPC)

Organism: Spirodela polyrhiza
Source: MapMan bin assignment (MapMan store resource 545)

Genes assigned to this bin (3):
- spipo14g0030900
- spipo18g0020200
- spipo19g0008900

Identifier: 1.4.1.1
Parent bin: Photosynthesis > CAM/C4 photosynthesis > phosphoenolpyruvate (PEP) carboxylase activity
